Organism: Citreimonas salinaria. Proteins placed by automatic annotation (unreviewed entries).

Member: glutathione gamma-glutamate hydrolase (EC 3.4.19.13); gamma-glutamyltransferase (EC 2.3.2.2). Genes: SAMN05444340_10353 (A0A1H3GUA6)
  glutathione + H2O = L-cysteinylglycine + L-glutamate [RHEA:28807]
  an S-substituted glutathione + H2O = an S-substituted L-cysteinylglycine + L-glutamate [RHEA:59468]
  an N-terminal (5-L-glutamyl)-[peptide] + an alpha-amino acid = 5-L-glutamyl amino acid + an N-terminal L-alpha-aminoacyl-[peptide] [RHEA:23904]
Member: glutathione gamma-glutamate hydrolase (EC 3.4.19.13); gamma-glutamyltransferase (EC 2.3.2.2). Genes: SAMN05444340_104202 (A0A1H3HW62)
  an S-substituted glutathione + H2O = an S-substituted L-cysteinylglycine + L-glutamate [RHEA:59468]
  glutathione + H2O = L-cysteinylglycine + L-glutamate [RHEA:28807]
  an N-terminal (5-L-glutamyl)-[peptide] + an alpha-amino acid = 5-L-glutamyl amino acid + an N-terminal L-alpha-aminoacyl-[peptide] [RHEA:23904]

Pathway: glutathione metabolism (sulfur metabolism) in Citreimonas salinaria.
